A KEGG organism pathway
Organism: Carassius gibelio (silver crucian carp) (Eukaryotes > Animals > Fishes > Cypriniformes)
Derived from the reference map by orthology, which does not show that the pathway is active here.

## Reactions
D-Glucose => D-Glucose 6-phosphate. ATP + D-Glucose <=> ADP + D-Glucose 6-phosphate (R00299, EC 2.7.1.1, 2.7.1.2). Catalysed by hexokinase: 127970613, 127957204, hk2 (128013740), hkdc1 (128026254), 128026255; glucokinase: 127964237, 128018420.

## Compounds on the reference map, across all species
L-Glutamate; UDP-glucose; D-Glucose; UDP-N-acetyl-alpha-D-glucosamine; D-Glucose 6-phosphate; Acyl-carrier protein; Tobramycin; Kanamycin B; Paromomycin; Gentamicin C1a; Neamine; Apramycin; Neomycin B; Paromamine; Ribostamycin; Kanamycin A; Kanamycin C; Gentamicin A; Gentamicin C2; 2-Deoxystreptamine; Gentamicin C1; UDP-3-ketoglucose; UDP-kanosamine; Neomycin C; 2-Deoxy-scyllo-inosose; 2-Deoxy-scyllo-inosamine; 3-Amino-2,3-dideoxy-scyllo-inosose; 2'-N-Acetylparomamine; 6'-Dehydro-6'-oxoparomamine; Xylostasin; Butirosin A; Butirosin B; 2'''-N-Acetyl-6'''-deamino-6'''-hydroxyneomycin C; 6'''-Deamino-6'''-hydroxyneomycin C; 6'''-Deamino-6'''-oxoneomycin C; Gentamicin A2; Gentamicin X2; Antibiotic G-418; Antibiotic JI-20A; Antibiotic JI-20B; Gentamicin C2b; Lividomycin A; Paromomycin II; Oxyapramycin; Nebramycin factor 4; Nebramycin 5'; 5-Ribosylparomamine; Lividomycin B; 5''-Phosphoribostamycin; gamma-L-Glutamyl-butirosin B; gamma-L-Glutamyl-[acp]; 4-Aminobutyryl-[acp]; 4-(gamma-L-Glutamylamino)butanoyl-[acp]; 4-(gamma-L-Glutamylamino)-(2S)-2-hydroxybutanoyl-[acp]; 2'-Deamino-2'-hydroxyneamine; 2'-Deamino-2'-hydroxy-6'-dehydroparomamine; 2'-Deamino-2'-hydroxyparomamine; 2'-Dehydrokanamycin A; Kanamycin X; 6''-O-Carbamoylkanamycin A; 3''-Oxoribostamycin; 6'-Oxokanamycin X; 6'-Oxokanamycin C; Kanamycin D; 3''-Deamino-3''-hydroxykanamycin B; Lividamine; 6'-Oxolividamine; 4'-Oxolividamine; 4'-Oxonebramine; Nebramine; 5''-Phosphoribosylparomamine; 2'''-N-Acetyl-6'''-deamino-6'''-hydroxyparomomycin II; 6'''-Deamino-6'''-hydroxyparomomycin II; 6'''-Deamino-6'''-oxoparomomycin II; 5'''-epi-Lividomycin B; 3''-Oxogentamicin A2; 3''-Amino-3''-deoxygentamicin A2; 6'-Oxogentamicin X2; 6'-Oxo-G418; Antibiotic JI-20Ba; Gentamicin C2a

Name of this pathway: Neomycin, kanamycin and gentamicin biosynthesis - Carassius gibelio (silver crucian carp)
KEGG pathway cgib00524
Class: Metabolism > Biosynthesis of other secondary metabolites

## Related pathways
Amino sugar and nucleotide sugar metabolism
